Arginine and proline metabolism in Vallitalea guaymasensis L81
Subsystem of AGORA2 Vallitalea guaymasensis L81, a genome-scale metabolic model of Vallitalea guaymasensis L81, version 2.01. It holds 17 reactions and 20 genes.

reaction | equation | compartment | EC | gene rule | PMID
5-deoxyadenosine nuclosidase | 5-Deoxyadenosine + H2O => 5-deoxyribose + Adenine | cytosol | - | - | -
acetylornithine transaminase | N(2)-acetyl-L-ornithine + 2-Oxoglutarate <=> 2-acetamido-5-oxopentanoate + L-glutamate | cytosol | 2.6.1.11 | VguL81_RS01575 or VguL81_RS14235 | -
glutamate 5-kinase | ATP + L-glutamate => ADP + L-Glutamate 5-phosphate | cytosol | 2.7.2.11 | VguL81_RS20995 | -
Glutamate-5-semialdehyde dehydrogenase, reversible | L-Glutamate 5-phosphate + H+ + NADPH <=> L-Glutamate 5-semialdehyde + NADP+ + phosphate | cytosol | 1.2.1.41 | VguL81_RS21015 | -
ornithine transacetylase | N(2)-acetyl-L-ornithine + L-glutamate <=> N-acetyl-L-glutamate(2-) + Ornithine | cytosol | 2.3.1.35 | VguL81_RS01585 | -
acetylglutamate kinase | N-acetyl-L-glutamate(2-) + ATP => N-acetyl-L-gamma-glutamyl phosphate(3-) + ADP | cytosol | 2.7.2.8 | VguL81_RS01580 | -
Adenosylmethionine Decarboxylase | S-Adenosyl-L-methionine + H+ => S-Adenosylmethioninamine + CO2 | cytosol | 4.1.1.50 | VguL81_RS02615 | -
Arginine deiminase | L-arginine + H2O => L-citrulline + Ammonium | cytosol | 3.5.3.6 | VguL81_RS01975 | -
arginine decarboxylase | L-arginine + H+ => agmatinium(2+) + CO2 | cytosol | 4.1.1.19 | VguL81_RS03890 | -
agmatinase | agmatinium(2+) + H2O => Putrescine + Urea | cytosol | 3.5.3.11 | VguL81_RS03885 | -
L-Erythro-4-Hydroxyglutamate:2-Oxoglutarate Aminotransferase | 2-Oxoglutarate + erythro-4-hydroxy-L-glutamate(1-) => 4-hydroxy-2-oxoglutarate(2-) + L-glutamate | cytosol | 2.6.1.1 | VguL81_RS24515 or VguL81_RS20370 or VguL81_RS12370 | -
2-dehydro-3-deoxy-phosphogluconate aldolase | 4-hydroxy-2-oxoglutarate(2-) <=> glyoxylate + Pyruvate | cytosol | 4.1.2.14 | VguL81_RS19295 and VguL81_RS19295 | -
methylthioadenosine nucleosidase | 5-Methylthioadenosine + H2O => 5-Methylthio-D-ribose + Adenine | cytosol | 3.2.2.16 | VguL81_RS09995 and VguL81_RS09995 | -
5-methylthioribose kinase | 5-Methylthio-D-ribose + ATP => 5-Methylthio-5-deoxy-D-ribose 1-phosphate + ADP + H+ | cytosol | 2.7.1.100 | VguL81_RS00480 or VguL81_RS03710 | -
5-Methylthioribose-1-Phosphate Isomerase | 5-Methylthio-5-deoxy-D-ribose 1-phosphate <=> 5-Methylthio-5-deoxy-D-ribulose 1-phosphate | cytosol | 5.3.1.23 | VguL81_RS00475 or VguL81_RS03715 | -
L-ProlineNADP+ 5-oxidoreductase | NADP+ + L-proline <=> 1-Pyrroline-5-carboxylate + 2 H+ + NADPH | cytosol | 1.5.1.2 | VguL81_RS20380 | -
L-ProlineNAD+ 5-Oxidoreductase | NAD+ + L-proline => 1-Pyrroline-5-carboxylate + 2 H+ + NADH | cytosol | 1.5.1.2, 1.5.99.8 | VguL81_RS20380 | -